Organism: Aptenodytes forsteri. Proteins placed by automatic annotation (unreviewed entries).

Sub-pathway: dUMP from dCTP (dUTP route)
Step 2 of 2: dUTP diphosphatase (EC 3.6.1.23). Genes: AS27_00107 (A0A087QWN9)
  dUTP + H2O = dUMP + diphosphate + H(+) [RHEA:10248]

Pathway: dUMP biosynthesis (pyrimidine metabolism) in Aptenodytes forsteri.
